Protein homeostasis > protein quality control > ER Quality Control (ERQC) machinery > calnexin/calreticulin chaperone system > UDP-glucose glycoprotein glucosyltransferase (UGGT)
Ceratophyllum demersum, MapMan bin assignment (PLAZA 5.0)

Identifier: 19.1.1.1.2
Parent bin: Protein homeostasis > protein quality control > ER Quality Control (ERQC) machinery > calnexin/calreticulin chaperone system

Genes assigned to this bin (1):
- CDE06G0802
